# Phototransduction - fly - Leopardus geoffroyi (Geoffroy's cat)
KEGG pathway lgf04745
Organism: Leopardus geoffroyi (Geoffroy's cat) (Eukaryotes > Animals > Mammals > Carnivora)
The steps and any description are KEGG's general ones. This genome's genes are matched to them by orthology.
Class: Organismal Systems > Sensory system

## Interactions and regulation (reference wiring, genes placed by orthology)
* CALM3 group (CALM3, CALM2, CALML4, CALM1, CALML6, 123590535 [CALM], 123590817 [CALM]) binds MYO3A/MYO3B.
* MYO3A/MYO3B binds ACTB/ACTG1.
* GNAQ/GNG13 activates PLCB1 group (PLCB1, PLCB4, PLCB2, PLCB3).
* PLCB1 group activates Diacylglycerol and D-myo-Inositol 1,4,5-trisphosphate.
* Diacylglycerol activates PRKCA.
* PRKCA activates TRPC4 by phosphorylation.
* D-myo-Inositol 1,4,5-trisphosphate activates ITPR1.
* Arachidonate activates TRPC4.
* Calcium cation activates PRKCA.
* Calcium cation binds CALM3 group.
* Calcium cation acts indirectly on TRPC4.

## Genes
* GRK3 (123588396): beta-adrenergic-receptor kinase [K00910; EC 2.7.11.15]
* GRK2 (123601983): beta-adrenergic-receptor kinase [K00910; EC 2.7.11.15]
* CALM3 (123578148): calmodulin [K02183]
* CALM2 (123580752): calmodulin [K02183]
* CALML4 (123582821): calmodulin [K02183]
* CALM1 (123584214): calmodulin [K02183]
* 123590535: calmodulin [K02183]
* 123590817: calmodulin [K02183]
* CALML6 (123599782): calmodulin [K02183]
* PRKCA (123603949): classical protein kinase C alpha type [K02677; EC 2.7.11.13]
* CAMK2A (123576376): calcium/calmodulin-dependent protein kinase (CaM kinase) II [K04515; EC 2.7.11.17]
* CAMK2G (123577405): calcium/calmodulin-dependent protein kinase (CaM kinase) II [K04515; EC 2.7.11.17]
* CAMK2D (123593459): calcium/calmodulin-dependent protein kinase (CaM kinase) II [K04515; EC 2.7.11.17]
* CAMK2B (123606146): calcium/calmodulin-dependent protein kinase (CaM kinase) II [K04515; EC 2.7.11.17]
* GNG13 (123589436): guanine nucleotide-binding protein G(I)/G(S)/G(O) subunit gamma-13 [K04547]
* GNAQ (123593351): guanine nucleotide-binding protein G(q) subunit alpha [K04634]
* ITPR1 (123605915): inositol 1,4,5-triphosphate receptor type 1 [K04958]
* TRPC4 (123596252): transient receptor potential cation channel subfamily C member 4 [K04967]
* ACTB (123589369): actin beta/gamma 1 [K05692]
* ACTG1 (123604130): actin beta/gamma 1 [K05692]
* PLCB1 (123580491): phosphatidylinositol phospholipase C, beta [K05858; EC 3.1.4.11]
* PLCB4 (123580494): phosphatidylinositol phospholipase C, beta [K05858; EC 3.1.4.11]
* PLCB2 (123583174): phosphatidylinositol phospholipase C, beta [K05858; EC 3.1.4.11]
* PLCB3 (123601890): phosphatidylinositol phospholipase C, beta [K05858; EC 3.1.4.11]
* MYO3A (123591400): myosin III [K08834; EC 2.7.11.1]
* MYO3B (123599056): myosin III [K08834; EC 2.7.11.1]
* DAGLB (123589222): sn1-specific diacylglycerol lipase [K13806; EC 3.1.1.116]
* DAGLA (123601796): sn1-specific diacylglycerol lipase [K13806; EC 3.1.1.116]
* PPEF1 (123594659): serine/threonine-protein phosphatase with EF-hands [K13807; EC 3.1.3.16]
* PPEF2 (123595835): serine/threonine-protein phosphatase with EF-hands [K13807; EC 3.1.3.16]
